Organism: Sphingobium amiense. Proteins placed by automatic annotation (unreviewed entries).

Member: UDP-glucose 4-epimerase (EC 5.1.3.2). Genes: SAMIE_1006310 (A0A494W902)
  UDP-alpha-D-glucose = UDP-alpha-D-galactose [RHEA:22168]

Pathway: galactose metabolism (carbohydrate metabolism) in Sphingobium amiense.
